Planktothrix_rubescens_NIVA-CYA_407_net_KBase_model (jackmeersman/ComputationalBiologyResearch): Riboflavin metabolism
Organism: Planktothrix rubescens
9 reactions and 7 genes.
The model file names no subsystems; reactions are grouped by the subsystem or pathway that their identifiers have in BiGG, VMH, KEGG or MetaCyc, so a group may be only a fragment of its pathway.

1. D ribulose 5 phosphate formate lyase L 3 4 dihydroxybutan 2 one 4 phosphate forming (rxn05040_c0), EC 4.1.99.12
   D-Ribulose5-phosphate → Formate + H+ + 3-4-dihydroxy-2-butanone4-phosphate  (cytosol_0)
   Genes: (kb|g.208432.CDS.4080) and (kb|g.208432.CDS.4080)

2. 5 amino 6 D ribitylaminouracil butanedionetransferase (rxn03080_c0), EC 2.5.1.78
   4--1-D-Ribitylamino-5-aminouracil + 3-4-dihydroxy-2-butanone4-phosphate ⇌ 2 H2O + Phosphate + H+ + 6-7-Dimethyl-8--1-D-ribityllumazine  (cytosol_0)
   Genes: kb|g.208432.CDS.4468

3. 6 7 Dimethyl 8 1 D ribityllumazine 6 7 dimethyl 8 1 D ribityllumazine 2 3 butanediyltransferase (rxn00048_c0), EC 2.5.1.9
   H+ + 2 6-7-Dimethyl-8--1-D-ribityllumazine → Riboflavin + 4--1-D-Ribitylamino-5-aminouracil  (cytosol_0)
   Genes: kb|g.208432.CDS.4824

4. ATP:riboflavin 5'-phosphotransferase (rxn00392_c0), EC 2.7.1.26
   ATP + Riboflavin ⇌ ADP + FMN + H+  (cytosol_0)
   Genes: (kb|g.208432.CDS.1989) and (kb|g.208432.CDS.1989)

5. ATP:FMN adenylyltransferase (rxn00122_c0), EC 2.7.7.2
   ATP + FMN → PPi + FAD  (cytosol_0)
   Genes: (kb|g.208432.CDS.1989) and (kb|g.208432.CDS.1989)

6. GTP 7 8 8 9 dihydrolase diphosphate forming (rxn00300_c0), EC 3.5.4.25
   3 H2O + GTP → PPi + Formate + 3 H+ + 2,5-Diamino-6-(5'-phosphoribosylamino)-4-pyrimidineone  (cytosol_0)
   Genes: kb|g.208432.CDS.4080

7. 2 5 Diamino 6 hydroxy 4 5 phosphoribosylamino pyrimidine 2 aminohydrolase (rxn02475_c0), EC 3.5.4.26
   H2O + H+ + 2,5-Diamino-6-(5'-phosphoribosylamino)-4-pyrimidineone → NH3 + 5-Amino-6--5-phosphoribosylaminouracil  (cytosol_0)
   Genes: ((kb|g.208432.CDS.239 or kb|g.208432.CDS.1190) and (kb|g.208432.CDS.239)) or ((kb|g.208432.CDS.1856))

8. 5-amino-6-(5-phosphoribitylamino)uracil:NADP+ 1'-oxidoreductase (rxn02474_c0), EC 1.1.1.193
   NADP + 5-Amino-6--5-phosphoribitylaminouracil ⇌ NADPH + H+ + 5-Amino-6--5-phosphoribosylaminouracil  (cytosol_0)
   Genes: ((kb|g.208432.CDS.1190 or kb|g.208432.CDS.239)) or ((kb|g.208432.CDS.239 or kb|g.208432.CDS.1190))

9. pyrimidine phosphatase (rxn05039_c0), EC 3.1.3.-, 3.1.3.104
   H2O + 5-Amino-6--5-phosphoribitylaminouracil → 4--1-D-Ribitylamino-5-aminouracil + Phosphate  (cytosol_0)
   Genes: unknown gene

Genes: kb|g.208432.CDS.4080, kb|g.208432.CDS.1989, kb|g.208432.CDS.4468, kb|g.208432.CDS.4824, kb|g.208432.CDS.239, kb|g.208432.CDS.1190, kb|g.208432.CDS.1856